A KEGG organism pathway
Organism: Leucobacter sp. HNU (Prokaryotes > Bacteria > Actinomycetota > Leucobacter)
The steps and any description are KEGG's general ones. This genome's genes are matched to them by orthology.
Only part of this genome's gene assignments is listed here.

[Reactions]
  Propanoyl-CoA => (S)-Methylmalonyl-CoA. ATP + Propanoyl-CoA + HCO3- <=> ADP + Orthophosphate + (S)-Methylmalonyl-CoA (R01859, EC 6.4.1.3). Catalysed by acetyl-CoA/propionyl-CoA/long-chain acyl-CoA carboxylase, biotin carboxylase, biotin carboxyl carrier protein: AB3K78_12095.
  (Z)-But-2-ene-1,2,3-tricarboxylate <=> (2S,3R)-3-Hydroxybutane-1,2,3-tricarboxylate. (2S,3R)-3-Hydroxybutane-1,2,3-tricarboxylate <=> (Z)-But-2-ene-1,2,3-tricarboxylate + H2O (R04425, EC 4.2.1.99). Catalysed by aconitate hydratase A / 2-methylisocitrate dehydratase: acnA (AB3K78_05485).
  (2S,3R)-3-Hydroxybutane-1,2,3-tricarboxylate <=> Succinate. (2S,3R)-3-Hydroxybutane-1,2,3-tricarboxylate <=> Pyruvate + Succinate (R00409, EC 4.1.3.30). Catalysed by isocitrate/methylisocitrate lyase: AB3K78_02245; methylisocitrate lyase: prpB (AB3K78_09805).
  Thiamin diphosphate + 2-Oxobutanoate => 2-(alpha-Hydroxypropyl)thiamine diphosphate. 2-Oxobutanoate + Thiamin diphosphate <=> 2-(alpha-Hydroxypropyl)thiamine diphosphate + CO2 (R10996, EC 1.2.4.4). Catalysed by 2-oxoisovalerate dehydrogenase E1 component subunit alpha: AB3K78_14195; 2-oxoisovalerate dehydrogenase E1 component subunit beta: AB3K78_14190.
  2-(alpha-Hydroxypropyl)thiamine diphosphate + Enzyme N6-(lipoyl)lysine <=> Enzyme N6-(S-propyldihydrolipoyl)lysine + Thiamin diphosphate (R10997, EC 1.2.4.4). Catalysed by 2-oxoisovalerate dehydrogenase E1 component subunit alpha: AB3K78_14195; 2-oxoisovalerate dehydrogenase E1 component subunit beta: AB3K78_14190.
  Enzyme N6-(dihydrolipoyl)lysine => Enzyme N6-(lipoyl)lysine. Enzyme N6-(dihydrolipoyl)lysine + NAD+ <=> Enzyme N6-(lipoyl)lysine + NADH + H+ (R07618, EC 1.8.1.4). Catalysed by dihydrolipoyl dehydrogenase: lpdA (AB3K78_05410).
  beta-Alanine <=> 3-Oxopropanoate. beta-Alanine + 2-Oxoglutarate <=> 3-Oxopropanoate + L-Glutamate (R00908, EC 2.6.1.19). Catalysed by 4-aminobutyrate aminotransferase / (S)-3-amino-2-methylpropionate transaminase / 5-aminovalerate transaminase: gabT (AB3K78_03550), gabT (AB3K78_03910).
  Acetyl-CoA => Malonyl-CoA. ATP + Acetyl-CoA + HCO3- <=> ADP + Orthophosphate + Malonyl-CoA (R00742, EC 6.4.1.2). Catalysed by acetyl-CoA/propionyl-CoA/long-chain acyl-CoA carboxylase, biotin carboxylase, biotin carboxyl carrier protein: AB3K78_12095.
  Succinate <=> Succinyl-CoA. ATP + Succinate + CoA <=> ADP + Orthophosphate + Succinyl-CoA (R00405, EC 6.2.1.5). Catalysed by succinyl-CoA synthetase alpha subunit: sucD (AB3K78_10380); succinyl-CoA synthetase beta subunit: sucC (AB3K78_10385).

This pathway is Propanoate metabolism - Leucobacter sp. HNU.
KEGG pathway leuc00640
Class: Metabolism > Carbohydrate metabolism
